# Protein modification > phosphorylation > protein serine/threonine phosphatase superfamily > PPP Fe-Zn-dependent phosphatase families > PP4-class phosphatase complex

Organism: Cucumis sativus
Source: MapMan bin assignment (MapMan store resource 536)

Protein modification > phosphorylation > protein serine/threonine phosphatase superfamily > PPP Fe-Zn-dependent phosphatase families > PP4-class phosphatase complex > catalytic component PPX (1):
- csav3_7g021010

Protein modification > phosphorylation > protein serine/threonine phosphatase superfamily > PPP Fe-Zn-dependent phosphatase families > PP4-class phosphatase complex > regulatory component PP4R2 (1):
- csav3_4g008720

Protein modification > phosphorylation > protein serine/threonine phosphatase superfamily > PPP Fe-Zn-dependent phosphatase families > PP4-class phosphatase complex > regulatory component PP4R3 (2):
csav3_3g015100 csav3_6g022390

Identifier: 18.4.25.1.3
Parent bin: Protein modification > phosphorylation > protein serine/threonine phosphatase superfamily > PPP Fe-Zn-dependent phosphatase families
Child terms with annotated genes: Protein modification > phosphorylation > protein serine/threonine phosphatase superfamily > PPP Fe-Zn-dependent phosphatase families > PP4-class phosphatase complex > catalytic component PPX (1); Protein modification > phosphorylation > protein serine/threonine phosphatase superfamily > PPP Fe-Zn-dependent phosphatase families > PP4-class phosphatase complex > regulatory component PP4R2 (1); Protein modification > phosphorylation > protein serine/threonine phosphatase superfamily > PPP Fe-Zn-dependent phosphatase families > PP4-class phosphatase complex > regulatory component PP4R3 (2)
